Organism: Hymenobacter gelipurpurascens. Proteins placed by automatic annotation (unreviewed entries).

Member: anhydro-N-acetylmuramic acid kinase (EC 2.7.1.170). Genes: anmK (SAMN06265337_2932, A0A212UBY2)
  1,6-anhydro-N-acetyl-beta-muramate + ATP + H2O = N-acetyl-D-muramate 6-phosphate + ADP + H(+) [RHEA:24952]

Pathway: 1,6-anhydro-N-acetylmuramate degradation (amino-sugar metabolism) in Hymenobacter gelipurpurascens.
